PlantSEED subsystem: Very long  fatty acid biosynthesis

Organism: Ostreococcus lucimarinus. PlantSEED functional roles with their genes and reactions; genes were assigned by protein similarity to curated Arabidopsis enzymes.

Very-long-chain (3R)-3-hydroxyacyl-[acyl-carrier protein] dehydratase (EC 4.2.1.134)
  genes: 29682, 13214
  (3R)-3-hydroxy-lignoceroyl-CoA <=> H2O + (2E)-lignocerenoyl-CoA
  (3R)-3-hydroxy-behenoyl-CoA <=> H2O + (2E)-docosenoyl-CoA
  (3R)-3-hydroxy-cerotoyl-CoA <=> H2O + (2E)-cerotenoyl-CoA
Very-long-chain 3-oxoacyl-CoA reductase of elongase (EC 1.1.1.330)
  genes: 36064
  NADP + (3R)-3-hydroxy-lignoceroyl-CoA <=> NADPH + H+ + 3-oxo-lignoceroyl-CoA
  NADP + (3R)-3-hydroxy-behenoyl-CoA <=> NADPH + H+ + 3-oxo-behenoyl-CoA
  NADP + (3R)-3-hydroxy-cerotoyl-CoA <=> NADPH + H+ + 3-oxo-cerotoyl-CoA
Very-long-chain 3-oxoacyl-CoA synthase (EC 2.3.1.199)
  genes: 3060
  Malonyl-CoA + Very-long-Chain-234-Saturated-acyl-CoAs <=> CoA + CO2 + Very-Long-Chain-oxoacyl-CoAs
Very-long-chain enoyl-CoA reductase (EC 1.3.1.93)
  genes: 49170
  NADP + Very-long-Chain-234-Saturated-acyl-CoAs <=> NADPH + H+ + Very-Long-Chain-Trans-23-Dehydroacyl-CoA

Class: Fatty acids

MetaCyc pathways covered: very long chain fatty acid biosynthesis I